A KEGG organism pathway
Organism: Anopheles nili (Eukaryotes > Animals > Insects > Diptera)
Genes are placed on KEGG's reference pathway by orthology. The organism may not use every step.
Only part of this genome's gene assignments is listed here.

## Reaction sequence 1 (genes listed for only part of it)
1) L-Glutamate => L-Glutamyl-tRNA(Glu). tRNA(Glu) + L-Glutamate + ATP <=> L-Glutamyl-tRNA(Glu) + Diphosphate + AMP (R05578, EC 6.1.1.17). Catalysed by glutamyl-tRNA synthetase: GluRS-m (128731866).
2) L-Glutamyl-tRNA(Glu) => (S)-4-Amino-5-oxopentanoate. Reaction R04109.
3) (S)-4-Amino-5-oxopentanoate => 5-Aminolevulinate. Reaction R02272.
4) 5-Aminolevulinate => Porphobilinogen. 2 5-Aminolevulinate <=> Porphobilinogen + 2 H2O (R00036, EC 4.2.1.24). Catalysed by porphobilinogen synthase: 128730282.
5) Porphobilinogen => Hydroxymethylbilane. Reaction R00084.
6) Hydroxymethylbilane => Uroporphyrinogen III. Hydroxymethylbilane <=> Uroporphyrinogen III + H2O (R03165, EC 4.2.1.75). Catalysed by uroporphyrinogen-III synthase: 128726478.
7) Uroporphyrinogen III => Coproporphyrinogen III. Uroporphyrinogen III <=> Coproporphyrinogen III + 4 CO2 (R03197, EC 4.1.1.37). Catalysed by uroporphyrinogen decarboxylase: Urod (128731495).
8) Coproporphyrinogen III => Protoporphyrinogen IX. Coproporphyrinogen III + Oxygen <=> Protoporphyrinogen IX + 2 CO2 + 2 H2O (R03220, EC 1.3.3.3). Catalysed by coproporphyrinogen III oxidase: Coprox (128725470).
9) Protoporphyrinogen IX => Protoporphyrin. Protoporphyrinogen IX + 3 Oxygen <=> Protoporphyrin + 3 Hydrogen peroxide (R03222, EC 1.3.3.4). Catalysed by protoporphyrinogen/coproporphyrinogen III oxidase: Ppox (128720834).
10) Protoporphyrin => Heme. Reaction R00310.

## Further reactions
* Coproporphyrinogen III => Coproporphyrin III. Coproporphyrinogen III + 3 Oxygen <=> Coproporphyrin III + 3 Hydrogen peroxide (R04178, EC 1.3.3.15). Catalysed by protoporphyrinogen/coproporphyrinogen III oxidase: Ppox.
* Glycine => 5-Aminolevulinate. Succinyl-CoA + Glycine <=> 5-Aminolevulinate + CoA + CO2 (R00830, EC 2.3.1.37). Catalysed by 5-aminolevulinate synthase: Alas (128730506).
* Uroporphyrinogen I => Coproporphyrinogen I. Uroporphyrinogen I <=> Coproporphyrinogen I + 4 CO2 (R04972, EC 4.1.1.37). Catalysed by uroporphyrinogen decarboxylase: Urod.

This pathway is Porphyrin metabolism - Anopheles nili.
KEGG pathway anil00860
Class: Metabolism > Metabolism of cofactors and vitamins
